Organism: Olea europaea
Source: MapMan bin assignment (PLAZA 5.0)

Nicotianamine synthase (3):
Oeu000012.1, Oeu018085.1, Oeu064825.1

MapMan bin: Nutrient uptake > metal homeostasis > iron > chelation-based strategy uptake > phytosiderophore biosynthesis
Identifier: 25.4.2.2.1
Parent bin: Nutrient uptake > metal homeostasis > iron > chelation-based strategy uptake
Child terms with annotated genes: Nutrient uptake > metal homeostasis > iron > chelation-based strategy uptake > phytosiderophore biosynthesis > nicotianamine synthase (3)
